Protein biosynthesis > ribosome biogenesis > large ribosomal subunit (LSU) > LSU processome > pre-60S ribosomal subunit nuclear export > export factor (ARX1)
Brassica oleracea, MapMan bin assignment (PLAZA 5.0)

Identifier: 17.1.2.2.2.2
Parent bin: Protein biosynthesis > ribosome biogenesis > large ribosomal subunit (LSU) > LSU processome > pre-60S ribosomal subunit nuclear export

Genes assigned to this bin (3):
- BolC8t50320H
- BolC1t02823H
- BolC7t45176H
